L-proline degradation into L-glutamate in Candidatus Koribacter versatilis Ellin345

Class: Amino-acid degradation. Proteins placed by automatic annotation (unreviewed entries).

Sub-pathway: L-glutamate from L-proline
Step 1 of 2: proline dehydrogenase (EC 1.5.5.2). Genes: Acid345_1338 (Q1IS10)
  L-proline + a quinone = (S)-1-pyrroline-5-carboxylate + a quinol + H(+) [RHEA:23784]
